MapMan bin: Chromatin organisation > nucleosome remodeling > SWR1 chromatin remodeling complex > SWR1/NuA4-complexes shared module > component YAF9
Species: Solanum tuberosum
Database: MapMan bin assignment (PLAZA 5.0)
Identifier: 12.4.4.7.2
Parent bin: Chromatin organisation > nucleosome remodeling > SWR1 chromatin remodeling complex > SWR1/NuA4-complexes shared module

Genes assigned to this bin (2):
- PGSC0003DMG400003635
- LOC102605551 (transcription initiation factor TFIID subunit 14b-like)
